Oxidative phosphorylation in Novosphingobium subterraneum

Class: Energy metabolism. Proteins placed by automatic annotation (unreviewed entries).

Member: cytochrome-c oxidase (EC 7.1.1.9). Genes: NJ75_02619 (A0A0B8ZR29), NJ75_01312 (A0A0B8ZYI9)
  4 Fe(II)-[cytochrome c] + O2 + 8 H(+)(in) = 4 Fe(III)-[cytochrome c] + 2 H2O + 4 H(+)(out) [RHEA:11436]
Other members. Genes: NJ75_02616 (A0A0B9A8E7)
